Organism: Aestuariispira ectoiniformans SWCN16, genome GCF_025136295.1 (Alphaproteobacteria); 11 of 21 orthologous groups of one pathway present.

- TufA, Translation elongation factor EF-Tu, a GTPase (COG0050): IF205_RS16230 (WP_259780403.1, 396 aa)
- Pth, Peptidyl-tRNA hydrolase (COG0193; EC 3.1.1.29): IF205_RS18835 (WP_259780897.1, 243 aa)
- PrfA, Protein chain release factor RF1 (COG0216): IF205_RS20270 (WP_259781173.1, 361 aa)
- Efp, Translation elongation factor P (EF-P)/translation initiation factor 5A (eIF-5A) (COG0231): IF205_RS08015 (WP_259782769.1, 189 aa)
- Tsf, Translation elongation factor EF-Ts (COG0264): IF205_RS12785 (WP_259779748.1, 308 aa)
- InfC, Translation initiation factor IF-3 (COG0290): IF205_RS02505 (WP_259783225.1, 181 aa)
- InfA, Translation initiation factor IF-1 (COG0361): IF205_RS13175 (WP_259779823.1, 72 aa)
- FusA, Translation elongation factor EF-G, a GTPase (COG0480): IF205_RS16235 (WP_259780404.1, 691 aa), IF205_RS19085 (WP_259780945.1, 677 aa)
- InfB, Translation initiation factor IF-2, a GTPase (COG0532): IF205_RS02160 (WP_259781648.1, 864 aa)
- PrfB, Protein chain release factor PrfB (COG1186): IF205_RS02470 (WP_259781708.1, 141 aa), IF205_RS15735 (WP_259780307.1, 376 aa)
- PrfC, Peptide chain release factor RF-3 (COG4108): IF205_RS13985 (WP_259779975.1, 524 aa)
Not found in this genome: SUI1 (COG0023), SUI2 (COG1093), GCD2 (COG1184), eRF1 (COG1503), GCD7 (COG1601), TIF6 (COG1976), EFB1 (COG2092), SelB (COG3276), TEF1 (COG5256), GCD11 (COG5257)

Pathway or system: Translation factors.
